Pathway: Nucleotide excision repair - Xenorhabdus nematophila ATCC 19061
KEGG pathway xne03420
Organism: Xenorhabdus nematophila ATCC 19061 (Prokaryotes > Bacteria > Enterobacteria > Xenorhabdus)
Derived from the reference map by orthology, which does not show that the pathway is active here.
Class: Genetic Information Processing > Replication and repair

Nucleotide excision repair (NER) is a mechanism to recognize and repair bulky DNA damage caused by compounds, environmental carcinogens, and exposure to UV-light. In humans hereditary defects in the NER pathway are linked to at least three diseases: xeroderma pigmentosum (XP), Cockayne syndrome (CS), and trichothiodystrophy (TTD). The repair of damaged DNA involves at least 30 polypeptides within two different sub-pathways of NER known as transcription-coupled repair (TCR-NER) and global genome repair (GGR-NER). TCR refers to the expedited repair of lesions located in the actively transcribed strand of genes by RNA polymerase II (RNAP II). In GGR-NER the first step of damage recognition involves XPC-hHR23B complex together with XPE complex (in prokaryotes, uvrAB complex). The following steps of GGR-NER and TCR-NER are similar.

Genes
* mfd (XNC1_2721): transcription-repair ATP-dependent coupling factor [K03723; EC 5.6.2.4]
* uvrA (XNC1_3915): DNA excision repair enzyme subunit, with UvrBC [K03701]
* uvrB (XNC1_1446): ATP-dependent DNA excision repair enzyme UvrAC [K03702]
* uvrC (XNC1_2590): DNA exisiton repair enzyme together with UvrAB [K03703]
* uvrD (XNC1_0413): DNA-dependent ATPase I and helicase II [K03657; EC 5.6.2.4]
* XNC1_1746: putative UvrD/REP helicase [K03657; EC 5.6.2.4]
* polA (XNC1_4331): multifunctional DNA polymerase I: 5'->3' exonuclease (N-terminal); 3'->5' polymerase; 3'->5' exonuclease (C-terminal) [K02335; EC 2.7.7.7]
* ligA (XNC1_3208): DNA ligase [K01972; EC 6.5.1.2]
* ligB (XNC1_4509): DNA ligase [K01972; EC 6.5.1.2]

Related pathways
* RNA polymerase
